chlorogenic acid biosynthesis I

Organism: Zostera marina
Source: ZmarinaCyc enzyme list, placed on PMN pathways by enzyme name (computationally predicted pathway/genome database)

Identifier: PWY-6039
Pathway class: Cinnamate Biosynthesis
Linked pathways: (E)-4-coumaroyl-CoA -> phenylpropanoid biosynthesis, initial reactions
Evidence in the reference record: computational

Summary (from the reference record of this pathway):
Chlorogenic acids (CGAs) are a group of soluble phenolic compounds that are produced by a variety of plants, including Coffea canephora (robusta coffee). CGAs include esters formed between certain hydroxycinnamic acids and quinate or its derivative shikimate. The most common CGA compound is 5-caffeoylquinate (5-CQA) [PMID 17333503]. Other main groups of CGAs identified in green coffee beans include other CQA isomers, as well as dicaffeoylquinic and feruloylquinic acid isomers [PMID 12861362]. CGAs fulfil various physiological roles in plants. For example, they are known to be involved in the protection of plants from abiotic stresses such as UV damage and in increased resistance to bacterial infections [PMID 15107863]. Biosynthesis of 5-CQA can be catalyzed by the cytochrome P450 enzyme, CYP98A36. However, that enzyme can only hydroxylate the chlorogenic acid precursor 4-coumaroyl quinate. Another enzyme, CYP98A35, is able to metabolize both 4-coumaroyl quinate and 4-coumaroylshikimate with the same efficiency. CGA biosynthesis and accumulation occurred mainly in the shoot tip and in the phloem of the vascular bundles. The biosynthetic activity of chlorogenic acids was clearly reduced in ripening and ripe seeds, especially in Coffea canephora [PMID 18069248]. An alternate pathway for CGA biosynthesis is described in chlorogenic acid biosynthesis II.

Reactions in order:
1. L-quinate + (E)-4-coumaroyl-CoA => trans-5-O-(4-coumaroyl)-D-quinate + coenzyme A (EC 2.3.1.133; RXN-2601)
   no enzyme is linked to this step in the database
2. shikimate + (E)-4-coumaroyl-CoA => 4-coumaroylshikimate + coenzyme A (EC 2.3.1.133; 2.3.1.133-RXN)
   enzyme: shikimate O-hydroxycinnamoyltransferase, encoded by Zosma01g31690, Zosma01g31740, Zosma05g17540, Zosma01g36120, Zosma01g36180, Zosma02g18790, Zosma262g00040, Zosma262g00090, Zosma262g00120, Zosma262g00150, Zosma262g00180, Zosma01g21620, Zosma06g26650, Zosma06g26690, Zosma06g26700, Zosma06g26710, Zosma03g06560, Zosma1383g00050
3. 4-coumaroylshikimate + NADPH + dioxygen + H+ => 5-O-caffeoylshikimate + NADP+ + H2O (EC 1.14.13.36; RXN-2581)
   no enzyme is linked to this step in the database
4. 5-O-caffeoylshikimate + coenzyme A => (E)-caffeoyl-CoA + shikimate (EC 2.3.1; RXN-2621)
   enzyme: caffeoyl-CoA:shikimate O-(hydroxycinnamoyl)transferase, encoded by Zosma01g36130, Zosma01g36190, Zosma262g00050, Zosma262g00100, Zosma262g00130, Zosma262g00160, Zosma262g00190
5. H+ + trans-5-O-(4-coumaroyl)-D-quinate + dioxygen + NADPH => chlorogenate + H2O + NADP+ (EC 1.14.13.36; 1.14.13.36-RXN)
   no enzyme is linked to this step in the database
   follows step 1
6. chlorogenate + coenzyme A <=> (E)-caffeoyl-CoA + L-quinate (EC 2.3.1; RXN-2622)
   no enzyme is linked to this step in the database
7. S-adenosyl-L-methionine + (E)-caffeoyl-CoA => H+ + feruloyl-CoA + S-adenosyl-L-homocysteine (EC 2.1.1.104; CAFFEOYL-COA-O-METHYLTRANSFERASE-RXN)
   enzyme: caffeoyl-CoA O-methyltransferase, encoded by Zosma01g32680, Zosma04g24720
   follows step 4

Genes (27): Zosma01g31690, Zosma01g31740, Zosma05g17540, Zosma01g36120, Zosma01g36180, Zosma02g18790, Zosma262g00040, Zosma262g00090, Zosma262g00120, Zosma262g00150, Zosma262g00180, Zosma01g21620, Zosma06g26650, Zosma06g26690, Zosma06g26700, Zosma06g26710, Zosma03g06560, Zosma1383g00050, Zosma01g36130, Zosma01g36190, Zosma262g00050, Zosma262g00100, Zosma262g00130, Zosma262g00160, Zosma262g00190, Zosma01g32680, Zosma04g24720
